# Tyrosine metabolism - Bartonella krasnovii OE 1-1
KEGG pathway barn00350
Organism: Bartonella krasnovii OE 1-1 (Prokaryotes > Bacteria > Alphaproteobacteria > Bartonella)
Genes are placed on KEGG's reference pathway by orthology. The organism may not use every step.
Class: Metabolism > Amino acid metabolism

## Reactions
  L-Tyrosine <=> 3-(4-Hydroxyphenyl)pyruvate. L-Tyrosine + 2-Oxoglutarate <=> 3-(4-Hydroxyphenyl)pyruvate + L-Glutamate (R00734, EC 2.6.1.1). Catalysed by aspartate aminotransferase: D1092_01850.
  3,4-Dihydroxyphenylethyleneglycol <=> 3,4-Dihydroxymandelaldehyde. 3,4-Dihydroxyphenylethyleneglycol + NAD+ <=> 3,4-Dihydroxymandelaldehyde + NADH + H+ (R04880, EC 1.1.1.1). Catalysed by alcohol dehydrogenase: D1092_04915.
